Organism: Salinicola socius. Proteins placed by automatic annotation (unreviewed entries).

Sub-pathway: AMP from ADP
Step 1 of 1: adenylate kinase (EC 2.7.4.3). Genes: adk (BTW07_12100, A0A1Q8SRH6)
  AMP + ATP = 2 ADP [RHEA:12973]

Sub-pathway: AMP from adenine
Step 1 of 1: adenine phosphoribosyltransferase (EC 2.4.2.7). Genes: apt (BTW07_10610, A0A1Q8SRX5)
  AMP + diphosphate = 5-phospho-alpha-D-ribose 1-diphosphate + adenine [RHEA:16609]

Pathway: AMP biosynthesis via salvage pathway (purine metabolism) in Salinicola socius.
